Glyoxylate cycle in Trichophyton verrucosum HKI 0517

Class: Carbohydrate metabolism. Proteins placed by automatic annotation (unreviewed entries).

Sub-pathway: (S)-malate from isocitrate
Step 2 of 2: malate synthase (EC 2.3.3.9). Genes: TRV_06950 (D4DIE2)
  glyoxylate + acetyl-CoA + H2O = (S)-malate + CoA + H(+) [RHEA:18181]
